EMBL GEMs Clostridium populeti 743A: Membrane Metabolism
Organism: Clostridium populeti 743A
9 reactions and 2 genes.
The model file names no subsystems; reactions are grouped by the subsystem or pathway that their identifiers have in BiGG, VMH, KEGG or MetaCyc, so a group may be only a fragment of its pathway.

- 3 H+ + (S)-Methylmalonyl-CoA + 2 NADPH + Arachidic acid -> CO2 + CoA + H2O + 2 NADP+ + Methyl behenic acid in the cytosol. FASm220, encoded by WP_092562545.1.
- 3 H+ + (S)-Methylmalonyl-CoA + 2 NADPH + Methyl behenic acid -> CO2 + CoA + H2O + 2 NADP+ + Dimethyl lignoceric acid in the cytosol. FASm240, encoded by WP_092562545.1.
- 3 H+ + (S)-Methylmalonyl-CoA + 2 NADPH + Dimethyl lignoceric acid -> CO2 + CoA + H2O + 2 NADP+ + Tri-methyl hexacosanoate in the cytosol. FASm260, encoded by WP_092562545.1.
- 3 H+ + (S)-Methylmalonyl-CoA + 2 NADPH + Tri-methyl hexacosanoate -> CO2 + CoA + H2O + 2 NADP+ + Tetra-methyl octacosanoate in the cytosol. FASm280, encoded by WP_092562545.1.
- 2 H+ + 2 Tetra-methyl octacosanoate + Phthiocerol A -> 2 H2O + Phthiocerol dimycocerosate A (Mtb) in the cytosol. PDIMAS, no gene assigned.
- 14 H+ + 2 Malonyl-CoA + 2 (S)-Methylmalonyl-CoA + 10 NADPH + Eicosanoyl-ACP (n-C20:0) -> 2 CO2 + 4 CoA + 5 H2O + 10 NADP+ + Phthiocerol precursor bound ACP in the cytosol. PREPTHS, encoded by WP_092562545.1 and WP_092563199.1.
- H2O + Phthiocerol precursor bound ACP -> Acyl carrier protein + H+ + Phthiocerol precursor in the cytosol. PREPHACPH, no gene assigned.
- H+ + Phthiocerol precursor -> CO2 + Phthiodolone in the cytosol. PHTHDLS, no gene assigned.
- S-Adenosyl-L-methionine + NADPH + Phthiodolone -> S-Adenosyl-L-homocysteine + NADP+ + Phthiocerol A in the cytosol. PHTHS, no gene assigned.

Genes: WP_092562545.1, WP_092563199.1